A KEGG organism pathway
Organism: Legionella oakridgensis (Prokaryotes > Bacteria > other Gammaproteobacteria > Legionella)
Genes are placed on KEGG's reference pathway by orthology. The organism may not use every step.

Reaction sequence 1
(1) Acetyl-CoA + Oxaloacetate <=> Citrate. Citrate + CoA <=> Acetyl-CoA + H2O + Oxaloacetate (R00351, EC 2.3.3.1). Catalysed by citrate synthase: gltA (Loa_01799).
(2) Citrate <=> Isocitrate. Citrate <=> cis-Aconitate + H2O (R01325, EC 4.2.1.3). Catalysed by aconitate hydratase: acnA1 (Loa_00585), acnA2 (Loa_01683). Then: Isocitrate <=> cis-Aconitate + H2O (R01900, EC 4.2.1.3). Catalysed by aconitate hydratase: acnA1, acnA2. Alternatively: Citrate <=> Isocitrate (R01324, EC 4.2.1.3). Catalysed by aconitate hydratase: acnA1, acnA2.
(3) Isocitrate => 2-Oxoglutarate. Isocitrate + NADP+ <=> Oxalosuccinate + NADPH + H+ (R01899, EC 1.1.1.42). Catalysed by isocitrate dehydrogenase: icdA (Loa_01220). Then: Oxalosuccinate <=> 2-Oxoglutarate + CO2 (R00268, EC 1.1.1.42). Catalysed by isocitrate dehydrogenase: icdA. Alternatively: Isocitrate + NADP+ <=> 2-Oxoglutarate + CO2 + NADPH + H+ (R00267, EC 1.1.1.42). Catalysed by isocitrate dehydrogenase: icdA.
(4) 2-Oxoglutarate + Enzyme N6-(lipoyl)lysine => [Dihydrolipoyllysine-residue succinyltransferase] S-succinyldihydrolipoyllysine. 2-Oxoglutarate + Thiamin diphosphate <=> 3-Carboxy-1-hydroxypropyl-ThPP + CO2 (R00621, EC 1.2.4.2). Catalysed by 2-oxoglutarate dehydrogenase E1 component: sucA2 (Loa_00537). Then: 3-Carboxy-1-hydroxypropyl-ThPP + Enzyme N6-(lipoyl)lysine <=> [Dihydrolipoyllysine-residue succinyltransferase] S-succinyldihydrolipoyllysine + Thiamin diphosphate (R03316, EC 1.2.4.2). Catalysed by 2-oxoglutarate dehydrogenase E1 component: sucA2. Alternatively: 2-Oxoglutarate + Enzyme N6-(lipoyl)lysine <=> [Dihydrolipoyllysine-residue succinyltransferase] S-succinyldihydrolipoyllysine + CO2 (R01700, EC 1.2.4.2). Catalysed by 2-oxoglutarate dehydrogenase E1 component: sucA2.
(5) [Dihydrolipoyllysine-residue succinyltransferase] S-succinyldihydrolipoyllysine <=> Succinyl-CoA + Enzyme N6-(dihydrolipoyl)lysine. Succinyl-CoA + Enzyme N6-(dihydrolipoyl)lysine <=> CoA + [Dihydrolipoyllysine-residue succinyltransferase] S-succinyldihydrolipoyllysine (R02570, EC 2.3.1.61). Catalysed by 2-oxoglutarate dehydrogenase E2 component (dihydrolipoamide succinyltransferase): sucB (Loa_00538).
(6) Enzyme N6-(dihydrolipoyl)lysine <=> Enzyme N6-(lipoyl)lysine. Enzyme N6-(dihydrolipoyl)lysine + NAD+ <=> Enzyme N6-(lipoyl)lysine + NADH + H+ (R07618, EC 1.8.1.4). Catalysed by dihydrolipoyl dehydrogenase: Loa_02511, Loa_01811.
* Alternative to steps 4-5: 2-Oxoglutarate <=> Succinyl-CoA. 2 Reduced ferredoxin + Succinyl-CoA + CO2 + 2 H+ <=> 2 Oxidized ferredoxin + 2-Oxoglutarate + CoA (R01197, EC 1.2.7.11, 1.2.7.3). Catalysed by 2-oxoglutarate/2-oxoacid ferredoxin oxidoreductase subunit alpha: korA (Loa_01176); 2-oxoglutarate/2-oxoacid ferredoxin oxidoreductase subunit beta: Loa_01177.
(7) Succinyl-CoA <=> Succinate. ATP + Succinate + CoA <=> ADP + Orthophosphate + Succinyl-CoA (R00405, EC 6.2.1.5). Catalysed by succinyl-CoA synthetase alpha subunit: sucD (Loa_00540); succinyl-CoA synthetase beta subunit: sucC (Loa_00539).
(8) Succinate <=> Fumarate. Quinone + Succinate <=> Hydroquinone + Fumarate (R02164, EC 1.3.5.1). Catalysed by succinate dehydrogenase flavoprotein subunit: sdhA1 (Loa_00534); succinate dehydrogenase iron-sulfur subunit: sdhB (Loa_00535); succinate dehydrogenase cytochrome b subunit: sdhC (Loa_00532); succinate dehydrogenase membrane anchor subunit: sdhD (Loa_00533).
(9) Fumarate <=> (S)-Malate. (S)-Malate <=> Fumarate + H2O (R01082, EC 4.2.1.2). Catalysed by fumarate hydratase, class II: fumC2 (Loa_02809), fumC1 (Loa_00080).
(10) (S)-Malate <=> Oxaloacetate. (S)-Malate + NAD+ <=> Oxaloacetate + NADH + H+ (R00342, EC 1.1.1.37). Catalysed by malate dehydrogenase: mdh (Loa_00771).

Reaction sequence 2
(1) Pyruvate + Thiamin diphosphate => 2-(alpha-Hydroxyethyl)thiamine diphosphate. Pyruvate + Thiamin diphosphate <=> 2-(alpha-Hydroxyethyl)thiamine diphosphate + CO2 (R00014, EC 1.2.4.1). Catalysed by pyruvate dehydrogenase E1 component: Loa_01813.
(2) 2-(alpha-Hydroxyethyl)thiamine diphosphate + Enzyme N6-(lipoyl)lysine <=> [Dihydrolipoyllysine-residue acetyltransferase] S-acetyldihydrolipoyllysine + Thiamin diphosphate (R03270, EC 1.2.4.1). Catalysed by pyruvate dehydrogenase E1 component: Loa_01813.
(3) [Dihydrolipoyllysine-residue acetyltransferase] S-acetyldihydrolipoyllysine <=> Acetyl-CoA + Enzyme N6-(dihydrolipoyl)lysine. Acetyl-CoA + Enzyme N6-(dihydrolipoyl)lysine <=> CoA + [Dihydrolipoyllysine-residue acetyltransferase] S-acetyldihydrolipoyllysine (R02569, EC 2.3.1.12). Catalysed by pyruvate dehydrogenase E2 component (dihydrolipoyllysine-residue acetyltransferase): Loa_01812.
* Alternative to steps 1-3: Pyruvate => Acetyl-CoA. Pyruvate + CoA + NAD+ <=> Acetyl-CoA + CO2 + NADH + H+ (R00209, EC 1.2.1.104). Catalysed by pyruvate dehydrogenase E1 component: Loa_01813; dihydrolipoyl dehydrogenase: Loa_02511, Loa_01811; pyruvate dehydrogenase E2 component (dihydrolipoyllysine-residue acetyltransferase): Loa_01812. Alternatively: 2 Reduced ferredoxin + Acetyl-CoA + CO2 + 2 H+ <=> 2 Oxidized ferredoxin + Pyruvate + CoA (R01196, EC 1.2.7.11). Catalysed by 2-oxoglutarate/2-oxoacid ferredoxin oxidoreductase subunit alpha: korA; 2-oxoglutarate/2-oxoacid ferredoxin oxidoreductase subunit beta: Loa_01177.
(4) Enzyme N6-(dihydrolipoyl)lysine <=> Enzyme N6-(lipoyl)lysine. Reaction R07618 (Loa_02511, Loa_01811), as in step 6 of reaction sequence 1.

Further reactions
* Pyruvate => Oxaloacetate. ATP + Pyruvate + HCO3- <=> ADP + Orthophosphate + Oxaloacetate (R00344, EC 6.4.1.1). Catalysed by pyruvate carboxylase subunit A: accC (Loa_00519); pyruvate carboxylase subunit B: pycB (Loa_00778).

The pathway described above: Citrate cycle (TCA cycle) - Legionella oakridgensis
KEGG pathway lok00020
Class: Metabolism > Carbohydrate metabolism

The citrate cycle (TCA cycle, Krebs cycle) is an important aerobic pathway for the final steps of the oxidation of carbohydrates and fatty acids. The cycle starts with acetyl-CoA, the activated form of acetate, derived from glycolysis and pyruvate oxidation for carbohydrates and from beta oxidation of fatty acids. The two-carbon acetyl group in acetyl-CoA is transferred to the four-carbon compound of oxaloacetate to form the six-carbon compound of citrate. In a series of reactions two carbons in citrate are oxidized to CO2 and the reaction pathway supplies NADH for use in the oxidative phosphorylation and other metabolic processes. The pathway also supplies important precursor metabolites including 2-oxoglutarate. At the end of the cycle the remaining four-carbon part is transformed back to oxaloacetate. According to the genome sequence data, many organisms seem to lack genes for the full cycle, but contain genes for specific segments.

Modules complete in this genome
* Citrate cycle, first carbon oxidation, oxaloacetate => 2-oxoglutarate (M00010)
* Citrate cycle, second carbon oxidation, 2-oxoglutarate => oxaloacetate (M00011)
* Citrate cycle (TCA cycle, Krebs cycle) (M00009)
* Pyruvate oxidation, pyruvate => acetyl-CoA (M00307)
* Methylcitrate cycle (M00982)
